Organism: Edaphobacter aggregans. Proteins placed by automatic annotation (unreviewed entries).

Sub-pathway: L-homoserine from L-aspartate
Step 1 of 3: aspartate kinase (EC 2.7.2.4). Genes: EDE15_1754 (A0A428MHP3)
  L-aspartate + ATP = 4-phospho-L-aspartate + ADP [RHEA:23776]
Step 3 of 3: homoserine dehydrogenase (EC 1.1.1.3). Genes: EDE15_1242 (A0A3R9NVS1)
  L-homoserine + NADP(+) = L-aspartate 4-semialdehyde + NADPH + H(+) [RHEA:15761]

Sub-pathway: L-methionine from L-homocysteine (MetH route)
Step 1 of 1: methionine synthase (EC 2.1.1.13). Genes: EDE15_0502 (A0A3R9Q765)
  (6S)-5-methyl-5,6,7,8-tetrahydrofolate + L-homocysteine = (6S)-5,6,7,8-tetrahydrofolate + L-methionine [RHEA:11172]

Sub-pathway: O-succinyl-L-homoserine from L-homoserine
Step 1 of 1: homoserine O-succinyltransferase (EC 2.3.1.46). Genes: metAS (EDE15_2940, A0A428MKM6)
  L-homoserine + succinyl-CoA = O-succinyl-L-homoserine + CoA [RHEA:22008]

Not placed at a step:
Other members. Genes: EDE15_1753 (A0A428MHB2)

Pathway: L-methionine biosynthesis via de novo pathway (amino-acid biosynthesis) in Edaphobacter aggregans.
